L-valine degradation in Mycobacterium florentinum

Class: Amino-acid degradation. Proteins placed by automatic annotation (unreviewed entries).

Member: 3-hydroxyisobutyrate dehydrogenase (EC 1.1.1.31). Genes: AWC05_01155 (A0A1X1TYV0)
  3-hydroxy-2-methylpropanoate + NAD(+) = 2-methyl-3-oxopropanoate + NADH + H(+) [RHEA:17681]
